Organism: Selaginella moellendorffii
Source: MapMan bin assignment (PLAZA 5.0)

Component CPSF160/Yhh1 (1):
SMO356G0002

Phosphatase component Ssu72 (1):
SMO232G0125

Component CPSF100/Ydh1 (1):
SMO111G0062

Nuclease component CPSF73-I (2):
SMO270G0079, SMO306G0001

Nuclease component CPSF73-II (1):
SMO139G0046

Component Pfs2/FY (1):
SMO353G0072

Ubiquitin ligase component PQT3/MPE1 (3):
SMO115G0156, SMO356G0348, SMO367G1268

Component Symplekin/Pta1 (1):
SMO141G0211

MapMan bin: RNA processing > RNA 3'-end processing > mRNA polyadenylation > Cleavage and Polyadenylation Specificity Factor (CPSF) complex
Identifier: 16.3.1.2
Parent bin: RNA processing > RNA 3'-end processing > mRNA polyadenylation
Child terms with annotated genes: RNA processing > RNA 3'-end processing > mRNA polyadenylation > Cleavage and Polyadenylation Specificity Factor (CPSF) complex > component CPSF160/Yhh1 (1); RNA processing > RNA 3'-end processing > mRNA polyadenylation > Cleavage and Polyadenylation Specificity Factor (CPSF) complex > phosphatase component Ssu72 (1); RNA processing > RNA 3'-end processing > mRNA polyadenylation > Cleavage and Polyadenylation Specificity Factor (CPSF) complex > component CPSF100/Ydh1 (1); RNA processing > RNA 3'-end processing > mRNA polyadenylation > Cleavage and Polyadenylation Specificity Factor (CPSF) complex > nuclease component CPSF73-I (2); RNA processing > RNA 3'-end processing > mRNA polyadenylation > Cleavage and Polyadenylation Specificity Factor (CPSF) complex > nuclease component CPSF73-II (1); RNA processing > RNA 3'-end processing > mRNA polyadenylation > Cleavage and Polyadenylation Specificity Factor (CPSF) complex > component Pfs2/FY (1); RNA processing > RNA 3'-end processing > mRNA polyadenylation > Cleavage and Polyadenylation Specificity Factor (CPSF) complex > ubiquitin ligase component PQT3/MPE1 (3); RNA processing > RNA 3'-end processing > mRNA polyadenylation > Cleavage and Polyadenylation Specificity Factor (CPSF) complex > component Symplekin/Pta1 (1)
